Pentose phosphate pathway in Psychroserpens ponticola MSW6

Genome GCF_023556315.2 (Bacteroidota); 4 of 8 orthologous groups present.

- Gnd, 6-phosphogluconate dehydrogenase (COG0362; EC 1.1.1.44): MUN68_RS12570 (WP_249995889.1, 627 aa)
  6-phospho-D-gluconate + NADP(+) = D-ribulose 5-phosphate + CO2 + NADPH
- Rpe, Ribulose-5-phosphate 3-epimerase (COG0036; EC 5.1.3.1): MUN68_RS13730 (WP_249996857.1, 220 aa)
  D-ribulose 5-phosphate = D-xylulose 5-phosphate
- RpiB, Ribose 5-phosphate isomerase B (COG0698; EC 5.3.1.6): MUN68_RS16695 (WP_249992796.1, 143 aa)
  aldehydo-D-ribose 5-phosphate = D-ribulose 5-phosphate
- TalB, Transaldolase (COG0176; EC 2.2.1.2): MUN68_RS10330 (WP_249996625.1, 217 aa)
  D-sedoheptulose 7-phosphate + D-glyceraldehyde 3-phosphate = D-erythrose 4-phosphate + beta-D-fructose 6-phosphate
Not found in this genome: Zwf (COG0364), Pgl (COG0363), RpiA (COG0120), TktA (COG0021)
